L-cysteine biosynthesis in Prodigiosinella confusarubida

Class: Amino-acid biosynthesis. Proteins placed by automatic annotation (unreviewed entries).

Sub-pathway: L-cysteine from L-serine
Step 1 of 2: serine O-acetyltransferase (EC 2.3.1.30). Genes: Ser39006_001890 (A0A2I5TEL2)
  L-serine + acetyl-CoA = O-acetyl-L-serine + CoA [RHEA:24560]
Step 2 of 2: cysteine synthase (EC 2.5.1.47). Genes: cysK (Ser39006_020955, A0A2I5TP73)
  O-acetyl-L-serine + hydrogen sulfide = L-cysteine + acetate [RHEA:14829]
